One subsystem of EMBL GEMs Mesoplasma syrphidae ATCC 51578, a genome-scale metabolic model of Mesoplasma syrphidae ATCC 51578: 32 reactions and 5 genes.
The model file names no subsystems; reactions are grouped by the subsystem or pathway that their identifiers have in BiGG, VMH, KEGG or MetaCyc, so a group may be only a fragment of its pathway.

1. Acetaldehyde reversible transport
   Acetaldehyde [extracellular space] <-> Acetaldehyde [cytosol]
   Genes: none (spontaneous)

2. L arganine reversible transport via proton symport
   L-Arginine [extracellular space] + H+ [extracellular space] -> L-Arginine [cytosol] + H+ [cytosol]

3. Butyrate transport via proton symport, reversible
   Butyrate (n-C4:0) [extracellular space] + H+ [extracellular space] <-> Butyrate (n-C4:0) [cytosol] + H+ [cytosol]

4. Benzoate transport (diffusion)
   Benzoate [extracellular space] <-> Benzoate [cytosol]
   Genes: none (spontaneous)

5. CO2 transporter via diffusion
   CO2 [extracellular space] <-> CO2 [cytosol]
   Genes: none (spontaneous)

6. Deoxycytidine transport in via proton symport
   Deoxycytidine [extracellular space] + H+ [extracellular space] -> Deoxycytidine [cytosol] + H+ [cytosol]

7. Deoxyribose transport via ABC system
   ATP [cytosol] + H2O [cytosol] + Deoxyribose [extracellular space] -> ADP [cytosol] + H+ [cytosol] + Phosphate [cytosol] + Deoxyribose [cytosol]

8. Ethanolamine transport via diffusion  extracellular
   Ethanolamine [extracellular space] <-> Ethanolamine [cytosol]

9. Glyceraldehyde facilitated diffusion
   D-Glyceraldehyde [extracellular space] <-> D-Glyceraldehyde [cytosol]
   Genes: WP_027048059.1

10. Glycerol transport via channel
   Glycerol [cytosol] <-> Glycerol [extracellular space]
   Genes: WP_027048059.1

11. Guanine transport
   Guanine [extracellular space] <-> Guanine [cytosol]

12. Guanine reversible transport via proton symport
   Guanine [extracellular space] + H+ [extracellular space] -> Guanine [cytosol] + H+ [cytosol]
   Genes: WP_051591846.1

13. H2O transport via diffusion
   H2O [extracellular space] <-> H2O [cytosol]
   Genes: none (spontaneous)

14. H2St
   Hydrogen sulfide [extracellular space] <-> Hydrogen sulfide [cytosol]
   Genes: none (spontaneous)

15. Hypoxanthine reversible transport via proton symport
   H+ [extracellular space] + Hypoxanthine [extracellular space] -> H+ [cytosol] + Hypoxanthine [cytosol]
   Genes: WP_051591846.1

16. Hypoxanthine transport
   Hypoxanthine [extracellular space] <-> Hypoxanthine [cytosol]

17. Potassium reversible transport  via proton symport
   H+ [extracellular space] + Potassium [extracellular space] -> H+ [cytosol] + Potassium [cytosol]
   Genes: WP_051591869.1 and WP_084497571.1

18. L lactate reversible transport via proton symport
   H+ [extracellular space] + L-Lactate [extracellular space] <-> H+ [cytosol] + L-Lactate [cytosol]

19. LYStiDF
   L-Lysine [extracellular space] <-> L-Lysine [cytosol]

20. L methionine reversible transport via proton symport
   H+ [extracellular space] + L-Methionine [extracellular space] <-> H+ [cytosol] + L-Methionine [cytosol]

21. Sodium proton antiporter (H:NA is 1.5)
   2 Sodium [cytosol] + 3 H+ [extracellular space] -> 3 H+ [cytosol] + 2 Sodium [extracellular space]

22. Ammonia reversible transport
   Ammonium [extracellular space] <-> Ammonium [cytosol]
   Genes: none (spontaneous)

23. NMN transport via NMN glycohydrolase, EC 3.2.2.14
   H2O [cytosol] + NMN [extracellular space] -> H+ [cytosol] + Nicotinamide [cytosol] + Alpha-D-Ribose 5-phosphate [cytosol]

24. O2 transport  diffusion
   O2 [extracellular space] <-> O2 [cytosol]
   Genes: none (spontaneous)

25. Pantothenate reversible transport via proton symport
   H+ [extracellular space] + (R)-Pantothenate [extracellular space] <-> H+ [cytosol] + (R)-Pantothenate [cytosol]

26. Pyridoxine transport via diffusion
   Pyridoxine [extracellular space] <-> Pyridoxine [cytosol]

27. Succinate transport via proton symport
   H+ [extracellular space] + Succinate [extracellular space] <-> H+ [cytosol] + Succinate [cytosol]

28. Thiamine transport in via proton symport
   H+ [extracellular space] + Thiamin [extracellular space] -> H+ [cytosol] + Thiamin [cytosol]

29. L-threonine  via sodium symport
   Sodium [extracellular space] + L-Threonine [extracellular space] -> Sodium [cytosol] + L-Threonine [cytosol]

30. Urea transport via facilitate diffusion
   Urea [extracellular space] <-> Urea [cytosol]
   Genes: WP_027048059.1

31. Ornithine transport via diffusion
   Ornithine [extracellular space] <-> Ornithine [cytosol]

32. Putrescine/ornithine antiporter
   Ornithine [cytosol] + Putrescine [extracellular space] <-> Putrescine [cytosol] + Ornithine [extracellular space]
   Genes: WP_027048333.1

Subsystem: Transport, extracellular